Regulon: GSMUA_Achr8G06870_001 targets (part 5 of 5)
Species: Musa acuminata
Database: PlantRegMap
Method: promoter scan with the factor's binding motif, no further support

Genes with the motif in their promoter, continued:
GSMUA_Achr8G26320_001 GSMUA_Achr8G26370_001 GSMUA_Achr8G26380_001 GSMUA_Achr8G26530_001 GSMUA_Achr8G26540_001 GSMUA_Achr8G26670_001 GSMUA_Achr8G26710_001 GSMUA_Achr8G26820_001 GSMUA_Achr8G27160_001 GSMUA_Achr8G27200_001 GSMUA_Achr8G27210_001 GSMUA_Achr8G27350_001 GSMUA_Achr8G27400_001 GSMUA_Achr8G27530_001 GSMUA_Achr8G27570_001 GSMUA_Achr8G27620_001 GSMUA_Achr8G27640_001 GSMUA_Achr8G27650_001 GSMUA_Achr8G27680_001 GSMUA_Achr8G27710_001 GSMUA_Achr8G27730_001 GSMUA_Achr8G27770_001 GSMUA_Achr8G27800_001 GSMUA_Achr8G27840_001 GSMUA_Achr8G27970_001
GSMUA_Achr8G28010_001 GSMUA_Achr8G28030_001 GSMUA_Achr8G28050_001 GSMUA_Achr8G28080_001 GSMUA_Achr8G28180_001 GSMUA_Achr8G28230_001 GSMUA_Achr8G28232_001 GSMUA_Achr8G28240_001 GSMUA_Achr8G28300_001 GSMUA_Achr8G28330_001 GSMUA_Achr8G28340_001 GSMUA_Achr8G28480_001 GSMUA_Achr8G28550_001 GSMUA_Achr8G28630_001 GSMUA_Achr8G28640_001 GSMUA_Achr8G28760_001 GSMUA_Achr8G28870_001 GSMUA_Achr8G28960_001 GSMUA_Achr8G29070_001 GSMUA_Achr8G29080_001 GSMUA_Achr8G29160_001 GSMUA_Achr8G29190_001 GSMUA_Achr8G29250_001 GSMUA_Achr8G29380_001 GSMUA_Achr8G29410_001
GSMUA_Achr8G29460_001 GSMUA_Achr8G29500_001 GSMUA_Achr8G29570_001 GSMUA_Achr8G29620_001 GSMUA_Achr8G29640_001 GSMUA_Achr8G29650_001 GSMUA_Achr8G29660_001 GSMUA_Achr8G29700_001 GSMUA_Achr8G29720_001 GSMUA_Achr8G29730_001 GSMUA_Achr8G29740_001 GSMUA_Achr8G29780_001 GSMUA_Achr8G29950_001 GSMUA_Achr8G29970_001 GSMUA_Achr8G29980_001 GSMUA_Achr8G30030_001 GSMUA_Achr8G30040_001 GSMUA_Achr8G30070_001 GSMUA_Achr8G30090_001 GSMUA_Achr8G30130_001 GSMUA_Achr8G30200_001 GSMUA_Achr8G30210_001 GSMUA_Achr8G30240_001 GSMUA_Achr8G30340_001 GSMUA_Achr8G30380_001
GSMUA_Achr8G30570_001 GSMUA_Achr8G30580_001 GSMUA_Achr8G30630_001 GSMUA_Achr8G30660_001 GSMUA_Achr8G30690_001 GSMUA_Achr8G30760_001 GSMUA_Achr8G30850_001 GSMUA_Achr8G30980_001 GSMUA_Achr8G31040_001 GSMUA_Achr8G31050_001 GSMUA_Achr8G31080_001 GSMUA_Achr8G31090_001 GSMUA_Achr8G31150_001 GSMUA_Achr8G31270_001 GSMUA_Achr8G31340_001 GSMUA_Achr8G31400_001 GSMUA_Achr8G31470_001 GSMUA_Achr8G31510_001 GSMUA_Achr8G31530_001 GSMUA_Achr8G31680_001 GSMUA_Achr8G31700_001 GSMUA_Achr8G31790_001 GSMUA_Achr8G31810_001 GSMUA_Achr8G32050_001 GSMUA_Achr8G32090_001
GSMUA_Achr8G32120_001 GSMUA_Achr8G32210_001 GSMUA_Achr8G32270_001 GSMUA_Achr8G32430_001 GSMUA_Achr8G32440_001 GSMUA_Achr8G32530_001 GSMUA_Achr8G32580_001 GSMUA_Achr8G32590_001 GSMUA_Achr8G32620_001 GSMUA_Achr8G32650_001 GSMUA_Achr8G33010_001 GSMUA_Achr8G33100_001 GSMUA_Achr8G33210_001 GSMUA_Achr8G33220_001 GSMUA_Achr8G33230_001 GSMUA_Achr8G33260_001 GSMUA_Achr8G33330_001 GSMUA_Achr8G33470_001 GSMUA_Achr8G33510_001 GSMUA_Achr8G33590_001 GSMUA_Achr8G33600_001 GSMUA_Achr8G33610_001 GSMUA_Achr8G33700_001 GSMUA_Achr8G33750_001 GSMUA_Achr8G33760_001
GSMUA_Achr8G33780_001 GSMUA_Achr8G33880_001 GSMUA_Achr8G33980_001 GSMUA_Achr8G33990_001 GSMUA_Achr8G34050_001 GSMUA_Achr8G34170_001 GSMUA_Achr8G34230_001 GSMUA_Achr8G34460_001 GSMUA_Achr8G34480_001 GSMUA_Achr9G00130_001 GSMUA_Achr9G00210_001 GSMUA_Achr9G00390_001 GSMUA_Achr9G00410_001 GSMUA_Achr9G00430_001 GSMUA_Achr9G00470_001 GSMUA_Achr9G00490_001 GSMUA_Achr9G00550_001 GSMUA_Achr9G00580_001 GSMUA_Achr9G00590_001 GSMUA_Achr9G00680_001 GSMUA_Achr9G00750_001 GSMUA_Achr9G00760_001 GSMUA_Achr9G00820_001 GSMUA_Achr9G00850_001 GSMUA_Achr9G00860_001
GSMUA_Achr9G00910_001 GSMUA_Achr9G00970_001 GSMUA_Achr9G01050_001 GSMUA_Achr9G01060_001 GSMUA_Achr9G01090_001 GSMUA_Achr9G01110_001 GSMUA_Achr9G01130_001 GSMUA_Achr9G01160_001 GSMUA_Achr9G01220_001 GSMUA_Achr9G01260_001 GSMUA_Achr9G01360_001 GSMUA_Achr9G01370_001 GSMUA_Achr9G01480_001 GSMUA_Achr9G01500_001 GSMUA_Achr9G01530_001 GSMUA_Achr9G01620_001 GSMUA_Achr9G01670_001 GSMUA_Achr9G01770_001 GSMUA_Achr9G01790_001 GSMUA_Achr9G01800_001 GSMUA_Achr9G01870_001 GSMUA_Achr9G01890_001 GSMUA_Achr9G01920_001 GSMUA_Achr9G01930_001 GSMUA_Achr9G02000_001
GSMUA_Achr9G02010_001 GSMUA_Achr9G02080_001 GSMUA_Achr9G02140_001 GSMUA_Achr9G02150_001 GSMUA_Achr9G02160_001 GSMUA_Achr9G02170_001 GSMUA_Achr9G02220_001 GSMUA_Achr9G02320_001 GSMUA_Achr9G02580_001 GSMUA_Achr9G02610_001 GSMUA_Achr9G02810_001 GSMUA_Achr9G02850_001 GSMUA_Achr9G02880_001 GSMUA_Achr9G02920_001 GSMUA_Achr9G03080_001 GSMUA_Achr9G03090_001 GSMUA_Achr9G03180_001 GSMUA_Achr9G03210_001 GSMUA_Achr9G03300_001 GSMUA_Achr9G03410_001 GSMUA_Achr9G03490_001 GSMUA_Achr9G03530_001 GSMUA_Achr9G03630_001 GSMUA_Achr9G03640_001 GSMUA_Achr9G03670_001
GSMUA_Achr9G03680_001 GSMUA_Achr9G03710_001 GSMUA_Achr9G03720_001 GSMUA_Achr9G03750_001 GSMUA_Achr9G03780_001 GSMUA_Achr9G03820_001 GSMUA_Achr9G03830_001 GSMUA_Achr9G03920_001 GSMUA_Achr9G03940_001 GSMUA_Achr9G03950_001 GSMUA_Achr9G04030_001 GSMUA_Achr9G04060_001 GSMUA_Achr9G04100_001 GSMUA_Achr9G04330_001 GSMUA_Achr9G04380_001 GSMUA_Achr9G04390_001 GSMUA_Achr9G04400_001 GSMUA_Achr9G04440_001 GSMUA_Achr9G04442_001 GSMUA_Achr9G04490_001 GSMUA_Achr9G04500_001 GSMUA_Achr9G04510_001 GSMUA_Achr9G04540_001 GSMUA_Achr9G04720_001 GSMUA_Achr9G04730_001
GSMUA_Achr9G04780_001 GSMUA_Achr9G04830_001 GSMUA_Achr9G04860_001 GSMUA_Achr9G04880_001 GSMUA_Achr9G05000_001 GSMUA_Achr9G05020_001 GSMUA_Achr9G05060_001 GSMUA_Achr9G05090_001 GSMUA_Achr9G05110_001 GSMUA_Achr9G05360_001 GSMUA_Achr9G05370_001 GSMUA_Achr9G05530_001 GSMUA_Achr9G05580_001 GSMUA_Achr9G05590_001 GSMUA_Achr9G05630_001 GSMUA_Achr9G05670_001 GSMUA_Achr9G05680_001 GSMUA_Achr9G05820_001 GSMUA_Achr9G05840_001 GSMUA_Achr9G06050_001 GSMUA_Achr9G06130_001 GSMUA_Achr9G06170_001 GSMUA_Achr9G06270_001 GSMUA_Achr9G06300_001 GSMUA_Achr9G06380_001
GSMUA_Achr9G06410_001 GSMUA_Achr9G06520_001 GSMUA_Achr9G06540_001 GSMUA_Achr9G06570_001 GSMUA_Achr9G06760_001 GSMUA_Achr9G06770_001 GSMUA_Achr9G06870_001 GSMUA_Achr9G06950_001 GSMUA_Achr9G06980_001 GSMUA_Achr9G07140_001 GSMUA_Achr9G07160_001 GSMUA_Achr9G07170_001 GSMUA_Achr9G07200_001 GSMUA_Achr9G07210_001 GSMUA_Achr9G07260_001 GSMUA_Achr9G07310_001 GSMUA_Achr9G07360_001 GSMUA_Achr9G07370_001 GSMUA_Achr9G07510_001 GSMUA_Achr9G07620_001 GSMUA_Achr9G07630_001 GSMUA_Achr9G08100_001 GSMUA_Achr9G08110_001 GSMUA_Achr9G08260_001 GSMUA_Achr9G08430_001
GSMUA_Achr9G08470_001 GSMUA_Achr9G08540_001 GSMUA_Achr9G08580_001 GSMUA_Achr9G08690_001 GSMUA_Achr9G08900_001 GSMUA_Achr9G08950_001 GSMUA_Achr9G09070_001 GSMUA_Achr9G09120_001 GSMUA_Achr9G09150_001 GSMUA_Achr9G09170_001 GSMUA_Achr9G09260_001 GSMUA_Achr9G09330_001 GSMUA_Achr9G09360_001 GSMUA_Achr9G09370_001 GSMUA_Achr9G09500_001 GSMUA_Achr9G09530_001 GSMUA_Achr9G09540_001 GSMUA_Achr9G09590_001 GSMUA_Achr9G09610_001 GSMUA_Achr9G09620_001 GSMUA_Achr9G09710_001 GSMUA_Achr9G09930_001 GSMUA_Achr9G10040_001 GSMUA_Achr9G10060_001 GSMUA_Achr9G10070_001
GSMUA_Achr9G10330_001 GSMUA_Achr9G10380_001 GSMUA_Achr9G10410_001 GSMUA_Achr9G10430_001 GSMUA_Achr9G10470_001 GSMUA_Achr9G10480_001 GSMUA_Achr9G10490_001 GSMUA_Achr9G10620_001 GSMUA_Achr9G10630_001 GSMUA_Achr9G10640_001 GSMUA_Achr9G10710_001 GSMUA_Achr9G10770_001 GSMUA_Achr9G10780_001 GSMUA_Achr9G10860_001 GSMUA_Achr9G10900_001 GSMUA_Achr9G10980_001 GSMUA_Achr9G11010_001 GSMUA_Achr9G11050_001 GSMUA_Achr9G11120_001 GSMUA_Achr9G11160_001 GSMUA_Achr9G11250_001 GSMUA_Achr9G11280_001 GSMUA_Achr9G11310_001 GSMUA_Achr9G11330_001 GSMUA_Achr9G11370_001
GSMUA_Achr9G11510_001 GSMUA_Achr9G11570_001 GSMUA_Achr9G11700_001 GSMUA_Achr9G12030_001 GSMUA_Achr9G12090_001 GSMUA_Achr9G12210_001 GSMUA_Achr9G12240_001 GSMUA_Achr9G12250_001 GSMUA_Achr9G12330_001 GSMUA_Achr9G12350_001 GSMUA_Achr9G12510_001 GSMUA_Achr9G12650_001 GSMUA_Achr9G12670_001 GSMUA_Achr9G12700_001 GSMUA_Achr9G12790_001 GSMUA_Achr9G12830_001 GSMUA_Achr9G12870_001 GSMUA_Achr9G12940_001 GSMUA_Achr9G13040_001 GSMUA_Achr9G13150_001 GSMUA_Achr9G13170_001 GSMUA_Achr9G13200_001 GSMUA_Achr9G13220_001 GSMUA_Achr9G13230_001 GSMUA_Achr9G13290_001
GSMUA_Achr9G13360_001 GSMUA_Achr9G13370_001 GSMUA_Achr9G13500_001 GSMUA_Achr9G13560_001 GSMUA_Achr9G13580_001 GSMUA_Achr9G13590_001 GSMUA_Achr9G13600_001 GSMUA_Achr9G13632_001 GSMUA_Achr9G13640_001 GSMUA_Achr9G13810_001 GSMUA_Achr9G13840_001 GSMUA_Achr9G13880_001 GSMUA_Achr9G13890_001 GSMUA_Achr9G13960_001 GSMUA_Achr9G13980_001 GSMUA_Achr9G14000_001 GSMUA_Achr9G14070_001 GSMUA_Achr9G14090_001 GSMUA_Achr9G14210_001 GSMUA_Achr9G14310_001 GSMUA_Achr9G14350_001 GSMUA_Achr9G14360_001 GSMUA_Achr9G14390_001 GSMUA_Achr9G14410_001 GSMUA_Achr9G14570_001
GSMUA_Achr9G14580_001 GSMUA_Achr9G14680_001 GSMUA_Achr9G14860_001 GSMUA_Achr9G14960_001 GSMUA_Achr9G15000_001 GSMUA_Achr9G15120_001 GSMUA_Achr9G15130_001 GSMUA_Achr9G15210_001 GSMUA_Achr9G15300_001 GSMUA_Achr9G15330_001 GSMUA_Achr9G15340_001 GSMUA_Achr9G15370_001 GSMUA_Achr9G15400_001 GSMUA_Achr9G15560_001 GSMUA_Achr9G15600_001 GSMUA_Achr9G15710_001 GSMUA_Achr9G15740_001 GSMUA_Achr9G15840_001 GSMUA_Achr9G16000_001 GSMUA_Achr9G16010_001 GSMUA_Achr9G16180_001 GSMUA_Achr9G16370_001 GSMUA_Achr9G16380_001 GSMUA_Achr9G16430_001 GSMUA_Achr9G16500_001
GSMUA_Achr9G16580_001 GSMUA_Achr9G16590_001 GSMUA_Achr9G16650_001 GSMUA_Achr9G16670_001 GSMUA_Achr9G16740_001 GSMUA_Achr9G16770_001 GSMUA_Achr9G16820_001 GSMUA_Achr9G16860_001 GSMUA_Achr9G17000_001 GSMUA_Achr9G17100_001 GSMUA_Achr9G17270_001 GSMUA_Achr9G17300_001 GSMUA_Achr9G17330_001 GSMUA_Achr9G17400_001 GSMUA_Achr9G17440_001 GSMUA_Achr9G17460_001 GSMUA_Achr9G17570_001 GSMUA_Achr9G17600_001 GSMUA_Achr9G17610_001 GSMUA_Achr9G17630_001 GSMUA_Achr9G17660_001 GSMUA_Achr9G17700_001 GSMUA_Achr9G17710_001 GSMUA_Achr9G17730_001 GSMUA_Achr9G17810_001
GSMUA_Achr9G17820_001 GSMUA_Achr9G17890_001 GSMUA_Achr9G17930_001 GSMUA_Achr9G18100_001 GSMUA_Achr9G18110_001 GSMUA_Achr9G18230_001 GSMUA_Achr9G18250_001 GSMUA_Achr9G18290_001 GSMUA_Achr9G18360_001 GSMUA_Achr9G18380_001 GSMUA_Achr9G18410_001 GSMUA_Achr9G18520_001 GSMUA_Achr9G18590_001 GSMUA_Achr9G18680_001 GSMUA_Achr9G18770_001 GSMUA_Achr9G18800_001 GSMUA_Achr9G19050_001 GSMUA_Achr9G19090_001 GSMUA_Achr9G19120_001 GSMUA_Achr9G19130_001 GSMUA_Achr9G19190_001 GSMUA_Achr9G19220_001 GSMUA_Achr9G19300_001 GSMUA_Achr9G19390_001 GSMUA_Achr9G19410_001
GSMUA_Achr9G19420_001 GSMUA_Achr9G19550_001 GSMUA_Achr9G19560_001 GSMUA_Achr9G19572_001 GSMUA_Achr9G19600_001 GSMUA_Achr9G19630_001 GSMUA_Achr9G19750_001 GSMUA_Achr9G19770_001 GSMUA_Achr9G19780_001 GSMUA_Achr9G19860_001 GSMUA_Achr9G19950_001 GSMUA_Achr9G19990_001 GSMUA_Achr9G20000_001 GSMUA_Achr9G20110_001 GSMUA_Achr9G20120_001 GSMUA_Achr9G20180_001 GSMUA_Achr9G20300_001 GSMUA_Achr9G20330_001 GSMUA_Achr9G20360_001 GSMUA_Achr9G20410_001 GSMUA_Achr9G20510_001 GSMUA_Achr9G20560_001 GSMUA_Achr9G20590_001 GSMUA_Achr9G20600_001 GSMUA_Achr9G20640_001
GSMUA_Achr9G20670_001 GSMUA_Achr9G20720_001 GSMUA_Achr9G20740_001 GSMUA_Achr9G20750_001 GSMUA_Achr9G20760_001 GSMUA_Achr9G20810_001 GSMUA_Achr9G20860_001 GSMUA_Achr9G20900_001 GSMUA_Achr9G20960_001 GSMUA_Achr9G20990_001 GSMUA_Achr9G21130_001 GSMUA_Achr9G21160_001 GSMUA_Achr9G21170_001 GSMUA_Achr9G21290_001 GSMUA_Achr9G21310_001 GSMUA_Achr9G21660_001 GSMUA_Achr9G21662_001 GSMUA_Achr9G21710_001 GSMUA_Achr9G21760_001 GSMUA_Achr9G21780_001 GSMUA_Achr9G21870_001 GSMUA_Achr9G21880_001 GSMUA_Achr9G21960_001 GSMUA_Achr9G21980_001 GSMUA_Achr9G22010_001
GSMUA_Achr9G22220_001 GSMUA_Achr9G22240_001 GSMUA_Achr9G22520_001 GSMUA_Achr9G22540_001 GSMUA_Achr9G22550_001 GSMUA_Achr9G22560_001 GSMUA_Achr9G22570_001 GSMUA_Achr9G22580_001 GSMUA_Achr9G22610_001 GSMUA_Achr9G22620_001 GSMUA_Achr9G22680_001 GSMUA_Achr9G22690_001 GSMUA_Achr9G22710_001 GSMUA_Achr9G22720_001 GSMUA_Achr9G22750_001 GSMUA_Achr9G22770_001 GSMUA_Achr9G22790_001 GSMUA_Achr9G22800_001 GSMUA_Achr9G22810_001 GSMUA_Achr9G22820_001 GSMUA_Achr9G22900_001 GSMUA_Achr9G22910_001 GSMUA_Achr9G22940_001 GSMUA_Achr9G22970_001 GSMUA_Achr9G23020_001
GSMUA_Achr9G23170_001 GSMUA_Achr9G23230_001 GSMUA_Achr9G23240_001 GSMUA_Achr9G23350_001 GSMUA_Achr9G23400_001 GSMUA_Achr9G23430_001 GSMUA_Achr9G23520_001 GSMUA_Achr9G23580_001 GSMUA_Achr9G23720_001 GSMUA_Achr9G23740_001 GSMUA_Achr9G23770_001 GSMUA_Achr9G23890_001 GSMUA_Achr9G24000_001 GSMUA_Achr9G24080_001 GSMUA_Achr9G24150_001 GSMUA_Achr9G24210_001 GSMUA_Achr9G24240_001 GSMUA_Achr9G24250_001 GSMUA_Achr9G24270_001 GSMUA_Achr9G24280_001 GSMUA_Achr9G24310_001 GSMUA_Achr9G24420_001 GSMUA_Achr9G24510_001 GSMUA_Achr9G24530_001 GSMUA_Achr9G24550_001
GSMUA_Achr9G24610_001 GSMUA_Achr9G24680_001 GSMUA_Achr9G25060_001 GSMUA_Achr9G25070_001 GSMUA_Achr9G25090_001 GSMUA_Achr9G25220_001 GSMUA_Achr9G25310_001 GSMUA_Achr9G25420_001 GSMUA_Achr9G25430_001 GSMUA_Achr9G25450_001 GSMUA_Achr9G25480_001 GSMUA_Achr9G25490_001 GSMUA_Achr9G25540_001 GSMUA_Achr9G25560_001 GSMUA_Achr9G25740_001 GSMUA_Achr9G25890_001 GSMUA_Achr9G25950_001 GSMUA_Achr9G26000_001 GSMUA_Achr9G26200_001 GSMUA_Achr9G26210_001 GSMUA_Achr9G26230_001 GSMUA_Achr9G26240_001 GSMUA_Achr9G26260_001 GSMUA_Achr9G26320_001 GSMUA_Achr9G26410_001
GSMUA_Achr9G26540_001 GSMUA_Achr9G26570_001 GSMUA_Achr9G26580_001 GSMUA_Achr9G26590_001 GSMUA_Achr9G26850_001 GSMUA_Achr9G26910_001 GSMUA_Achr9G26930_001 GSMUA_Achr9G26940_001 GSMUA_Achr9G26960_001 GSMUA_Achr9G26970_001 GSMUA_Achr9G27030_001 GSMUA_Achr9G27040_001 GSMUA_Achr9G27130_001 GSMUA_Achr9G27160_001 GSMUA_Achr9G27210_001 GSMUA_Achr9G27260_001 GSMUA_Achr9G27280_001 GSMUA_Achr9G27300_001 GSMUA_Achr9G27302_001 GSMUA_Achr9G27470_001 GSMUA_Achr9G27520_001 GSMUA_Achr9G27560_001 GSMUA_Achr9G27630_001 GSMUA_Achr9G27640_001 GSMUA_Achr9G27720_001
GSMUA_Achr9G27770_001 GSMUA_Achr9G27980_001 GSMUA_Achr9G28140_001 GSMUA_Achr9G28150_001 GSMUA_Achr9G28260_001 GSMUA_Achr9G28270_001 GSMUA_Achr9G28300_001 GSMUA_Achr9G28340_001 GSMUA_Achr9G28400_001 GSMUA_Achr9G28460_001 GSMUA_Achr9G28550_001 GSMUA_Achr9G28590_001 GSMUA_Achr9G28700_001 GSMUA_Achr9G28710_001 GSMUA_Achr9G28720_001 GSMUA_Achr9G28780_001 GSMUA_Achr9G28850_001 GSMUA_Achr9G28980_001 GSMUA_Achr9G29010_001 GSMUA_Achr9G29080_001 GSMUA_Achr9G29110_001 GSMUA_Achr9G29130_001 GSMUA_Achr9G29270_001 GSMUA_Achr9G29480_001 GSMUA_Achr9G29570_001
GSMUA_Achr9G29600_001 GSMUA_Achr9G30010_001 GSMUA_Achr9G30020_001 GSMUA_Achr9G30030_001 GSMUA_Achr9G30080_001 GSMUA_Achr9G30120_001 GSMUA_Achr9G30210_001 GSMUA_Achr9G30230_001 GSMUA_Achr9G30270_001 GSMUA_Achr9G30280_001 GSMUA_Achr9G30340_001 GSMUA_Achr9G30370_001 GSMUA_Achr9G30440_001 GSMUA_Achr9G30490_001 GSMUA_Achr9G30530_001 GSMUA_Achr9G30540_001 GSMUA_Achr9G30560_001 GSMUA_Achr9G30770_001 GSMUA_Achr9G30800_001 GSMUA_Achr9G30900_001 GSMUA_Achr9G30980_001 GSMUA_Achr9G31010_001 GSMUA_AchrUn_randomG00110_001 GSMUA_AchrUn_randomG00120_001 GSMUA_AchrUn_randomG00130_001
GSMUA_AchrUn_randomG00140_001 GSMUA_AchrUn_randomG00160_001 GSMUA_AchrUn_randomG00180_001 GSMUA_AchrUn_randomG00220_001 GSMUA_AchrUn_randomG00250_001 GSMUA_AchrUn_randomG00330_001 GSMUA_AchrUn_randomG00380_001 GSMUA_AchrUn_randomG00400_001 GSMUA_AchrUn_randomG00440_001 GSMUA_AchrUn_randomG00480_001 GSMUA_AchrUn_randomG00640_001 GSMUA_AchrUn_randomG00670_001 GSMUA_AchrUn_randomG00680_001 GSMUA_AchrUn_randomG00700_001 GSMUA_AchrUn_randomG00740_001 GSMUA_AchrUn_randomG00790_001 GSMUA_AchrUn_randomG00800_001 GSMUA_AchrUn_randomG00850_001 GSMUA_AchrUn_randomG01010_001 GSMUA_AchrUn_randomG01020_001 GSMUA_AchrUn_randomG01050_001 GSMUA_AchrUn_randomG01150_001 GSMUA_AchrUn_randomG01190_001 GSMUA_AchrUn_randomG01220_001 GSMUA_AchrUn_randomG01260_001
GSMUA_AchrUn_randomG01310_001 GSMUA_AchrUn_randomG01510_001 GSMUA_AchrUn_randomG01800_001 GSMUA_AchrUn_randomG01830_001 GSMUA_AchrUn_randomG02210_001 GSMUA_AchrUn_randomG02340_001 GSMUA_AchrUn_randomG02410_001 GSMUA_AchrUn_randomG02460_001 GSMUA_AchrUn_randomG02550_001 GSMUA_AchrUn_randomG02560_001 GSMUA_AchrUn_randomG02570_001 GSMUA_AchrUn_randomG02610_001 GSMUA_AchrUn_randomG02660_001 GSMUA_AchrUn_randomG02700_001 GSMUA_AchrUn_randomG02850_001 GSMUA_AchrUn_randomG03010_001 GSMUA_AchrUn_randomG03030_001 GSMUA_AchrUn_randomG03500_001 GSMUA_AchrUn_randomG03770_001 GSMUA_AchrUn_randomG03810_001 GSMUA_AchrUn_randomG03860_001 GSMUA_AchrUn_randomG03910_001 GSMUA_AchrUn_randomG04090_001 GSMUA_AchrUn_randomG04160_001 GSMUA_AchrUn_randomG04290_001
GSMUA_AchrUn_randomG04300_001 GSMUA_AchrUn_randomG04310_001 GSMUA_AchrUn_randomG04320_001 GSMUA_AchrUn_randomG04340_001 GSMUA_AchrUn_randomG04400_001 GSMUA_AchrUn_randomG04410_001 GSMUA_AchrUn_randomG04500_001 GSMUA_AchrUn_randomG04620_001 GSMUA_AchrUn_randomG04650_001 GSMUA_AchrUn_randomG04850_001 GSMUA_AchrUn_randomG04890_001 GSMUA_AchrUn_randomG04930_001 GSMUA_AchrUn_randomG05000_001 GSMUA_AchrUn_randomG05080_001 GSMUA_AchrUn_randomG05090_001 GSMUA_AchrUn_randomG05260_001 GSMUA_AchrUn_randomG05330_001 GSMUA_AchrUn_randomG05360_001 GSMUA_AchrUn_randomG05390_001 GSMUA_AchrUn_randomG05400_001 GSMUA_AchrUn_randomG05510_001 GSMUA_AchrUn_randomG05560_001 GSMUA_AchrUn_randomG05680_001 GSMUA_AchrUn_randomG05810_001 GSMUA_AchrUn_randomG05820_001
GSMUA_AchrUn_randomG05950_001 GSMUA_AchrUn_randomG06010_001 GSMUA_AchrUn_randomG06080_001 GSMUA_AchrUn_randomG06110_001 GSMUA_AchrUn_randomG06280_001 GSMUA_AchrUn_randomG06300_001 GSMUA_AchrUn_randomG06490_001 GSMUA_AchrUn_randomG06670_001 GSMUA_AchrUn_randomG06770_001 GSMUA_AchrUn_randomG06880_001 GSMUA_AchrUn_randomG06910_001 GSMUA_AchrUn_randomG07100_001 GSMUA_AchrUn_randomG07110_001 GSMUA_AchrUn_randomG07250_001 GSMUA_AchrUn_randomG07260_001 GSMUA_AchrUn_randomG07470_001 GSMUA_AchrUn_randomG07480_001 GSMUA_AchrUn_randomG07560_001 GSMUA_AchrUn_randomG07610_001 GSMUA_AchrUn_randomG07640_001 GSMUA_AchrUn_randomG07690_001 GSMUA_AchrUn_randomG07720_001 GSMUA_AchrUn_randomG07750_001 GSMUA_AchrUn_randomG08070_001 GSMUA_AchrUn_randomG08270_001
GSMUA_AchrUn_randomG08340_001 GSMUA_AchrUn_randomG08350_001 GSMUA_AchrUn_randomG08550_001 GSMUA_AchrUn_randomG08560_001 GSMUA_AchrUn_randomG08680_001 GSMUA_AchrUn_randomG08690_001 GSMUA_AchrUn_randomG08720_001 GSMUA_AchrUn_randomG08730_001 GSMUA_AchrUn_randomG08750_001 GSMUA_AchrUn_randomG08820_001 GSMUA_AchrUn_randomG08830_001 GSMUA_AchrUn_randomG08950_001 GSMUA_AchrUn_randomG09010_001 GSMUA_AchrUn_randomG09190_001 GSMUA_AchrUn_randomG09290_001 GSMUA_AchrUn_randomG09350_001 GSMUA_AchrUn_randomG09400_001 GSMUA_AchrUn_randomG09420_001 GSMUA_AchrUn_randomG09600_001 GSMUA_AchrUn_randomG09650_001 GSMUA_AchrUn_randomG09820_001 GSMUA_AchrUn_randomG09840_001 GSMUA_AchrUn_randomG09980_001 GSMUA_AchrUn_randomG09990_001 GSMUA_AchrUn_randomG10230_001
GSMUA_AchrUn_randomG10250_001 GSMUA_AchrUn_randomG10380_001 GSMUA_AchrUn_randomG10440_001 GSMUA_AchrUn_randomG10540_001 GSMUA_AchrUn_randomG10670_001 GSMUA_AchrUn_randomG10700_001 GSMUA_AchrUn_randomG10750_001 GSMUA_AchrUn_randomG10850_001 GSMUA_AchrUn_randomG10880_001 GSMUA_AchrUn_randomG10900_001 GSMUA_AchrUn_randomG11050_001 GSMUA_AchrUn_randomG11090_001 GSMUA_AchrUn_randomG11100_001 GSMUA_AchrUn_randomG11110_001 GSMUA_AchrUn_randomG11200_001 GSMUA_AchrUn_randomG11210_001 GSMUA_AchrUn_randomG11230_001 GSMUA_AchrUn_randomG11240_001 GSMUA_AchrUn_randomG11330_001 GSMUA_AchrUn_randomG11340_001 GSMUA_AchrUn_randomG11410_001 GSMUA_AchrUn_randomG11440_001 GSMUA_AchrUn_randomG11620_001 GSMUA_AchrUn_randomG11710_001 GSMUA_AchrUn_randomG11720_001
GSMUA_AchrUn_randomG11740_001 GSMUA_AchrUn_randomG11820_001 GSMUA_AchrUn_randomG11860_001 GSMUA_AchrUn_randomG11950_001 GSMUA_AchrUn_randomG11980_001 GSMUA_AchrUn_randomG12030_001 GSMUA_AchrUn_randomG12040_001 GSMUA_AchrUn_randomG12120_001 GSMUA_AchrUn_randomG12140_001 GSMUA_AchrUn_randomG12190_001 GSMUA_AchrUn_randomG12250_001 GSMUA_AchrUn_randomG12260_001 GSMUA_AchrUn_randomG12310_001 GSMUA_AchrUn_randomG12490_001 GSMUA_AchrUn_randomG12570_001 GSMUA_AchrUn_randomG12800_001 GSMUA_AchrUn_randomG12890_001 GSMUA_AchrUn_randomG12900_001 GSMUA_AchrUn_randomG12910_001 GSMUA_AchrUn_randomG12990_001 GSMUA_AchrUn_randomG13000_001 GSMUA_AchrUn_randomG13090_001 GSMUA_AchrUn_randomG13230_001 GSMUA_AchrUn_randomG13240_001 GSMUA_AchrUn_randomG13390_001
GSMUA_AchrUn_randomG13420_001 GSMUA_AchrUn_randomG13500_001 GSMUA_AchrUn_randomG13560_001 GSMUA_AchrUn_randomG13630_001 GSMUA_AchrUn_randomG13910_001 GSMUA_AchrUn_randomG14000_001 GSMUA_AchrUn_randomG14060_001 GSMUA_AchrUn_randomG14160_001 GSMUA_AchrUn_randomG14470_001 GSMUA_AchrUn_randomG14480_001 GSMUA_AchrUn_randomG14640_001 GSMUA_AchrUn_randomG14680_001 GSMUA_AchrUn_randomG14820_001 GSMUA_AchrUn_randomG14850_001 GSMUA_AchrUn_randomG14910_001 GSMUA_AchrUn_randomG15130_001 GSMUA_AchrUn_randomG15150_001 GSMUA_AchrUn_randomG15390_001 GSMUA_AchrUn_randomG15520_001 GSMUA_AchrUn_randomG15540_001 GSMUA_AchrUn_randomG15570_001 GSMUA_AchrUn_randomG15580_001 GSMUA_AchrUn_randomG15610_001 GSMUA_AchrUn_randomG15680_001 GSMUA_AchrUn_randomG15700_001
GSMUA_AchrUn_randomG15800_001 GSMUA_AchrUn_randomG15900_001 GSMUA_AchrUn_randomG15980_001 GSMUA_AchrUn_randomG16050_001 GSMUA_AchrUn_randomG16100_001 GSMUA_AchrUn_randomG16220_001 GSMUA_AchrUn_randomG16580_001 GSMUA_AchrUn_randomG16720_001 GSMUA_AchrUn_randomG16730_001 GSMUA_AchrUn_randomG16870_001 GSMUA_AchrUn_randomG16920_001 GSMUA_AchrUn_randomG16980_001 GSMUA_AchrUn_randomG16990_001 GSMUA_AchrUn_randomG17000_001 GSMUA_AchrUn_randomG17030_001 GSMUA_AchrUn_randomG17130_001 GSMUA_AchrUn_randomG17140_001 GSMUA_AchrUn_randomG17240_001 GSMUA_AchrUn_randomG17270_001 GSMUA_AchrUn_randomG17340_001 GSMUA_AchrUn_randomG17390_001 GSMUA_AchrUn_randomG17420_001 GSMUA_AchrUn_randomG17430_001 GSMUA_AchrUn_randomG17440_001 GSMUA_AchrUn_randomG17450_001
GSMUA_AchrUn_randomG17460_001 GSMUA_AchrUn_randomG17600_001 GSMUA_AchrUn_randomG17660_001 GSMUA_AchrUn_randomG17710_001 GSMUA_AchrUn_randomG17740_001 GSMUA_AchrUn_randomG17920_001 GSMUA_AchrUn_randomG17980_001 GSMUA_AchrUn_randomG18100_001 GSMUA_AchrUn_randomG18360_001 GSMUA_AchrUn_randomG18370_001 GSMUA_AchrUn_randomG18480_001 GSMUA_AchrUn_randomG18590_001 GSMUA_AchrUn_randomG18610_001 GSMUA_AchrUn_randomG18630_001 GSMUA_AchrUn_randomG18690_001 GSMUA_AchrUn_randomG18750_001 GSMUA_AchrUn_randomG18760_001 GSMUA_AchrUn_randomG18800_001 GSMUA_AchrUn_randomG18860_001 GSMUA_AchrUn_randomG18870_001 GSMUA_AchrUn_randomG18990_001 GSMUA_AchrUn_randomG19250_001 GSMUA_AchrUn_randomG19380_001 GSMUA_AchrUn_randomG19390_001 GSMUA_AchrUn_randomG19480_001
GSMUA_AchrUn_randomG19580_001 GSMUA_AchrUn_randomG19630_001 GSMUA_AchrUn_randomG19640_001 GSMUA_AchrUn_randomG19730_001 GSMUA_AchrUn_randomG19860_001 GSMUA_AchrUn_randomG19890_001 GSMUA_AchrUn_randomG19900_001 GSMUA_AchrUn_randomG20050_001 GSMUA_AchrUn_randomG20090_001 GSMUA_AchrUn_randomG20140_001 GSMUA_AchrUn_randomG20190_001 GSMUA_AchrUn_randomG20600_001 GSMUA_AchrUn_randomG20620_001 GSMUA_AchrUn_randomG20640_001 GSMUA_AchrUn_randomG20672_001 GSMUA_AchrUn_randomG20680_001 GSMUA_AchrUn_randomG20720_001 GSMUA_AchrUn_randomG20780_001 GSMUA_AchrUn_randomG20850_001 GSMUA_AchrUn_randomG20880_001 GSMUA_AchrUn_randomG20910_001 GSMUA_AchrUn_randomG20980_001 GSMUA_AchrUn_randomG21000_001 GSMUA_AchrUn_randomG21090_001 GSMUA_AchrUn_randomG21150_001
GSMUA_AchrUn_randomG21160_001 GSMUA_AchrUn_randomG21170_001 GSMUA_AchrUn_randomG21240_001 GSMUA_AchrUn_randomG21250_001 GSMUA_AchrUn_randomG21310_001 GSMUA_AchrUn_randomG21630_001 GSMUA_AchrUn_randomG21650_001 GSMUA_AchrUn_randomG21690_001 GSMUA_AchrUn_randomG21980_001 GSMUA_AchrUn_randomG22210_001 GSMUA_AchrUn_randomG22470_001 GSMUA_AchrUn_randomG22490_001 GSMUA_AchrUn_randomG22590_001 GSMUA_AchrUn_randomG22600_001 GSMUA_AchrUn_randomG22620_001 GSMUA_AchrUn_randomG22690_001 GSMUA_AchrUn_randomG22730_001 GSMUA_AchrUn_randomG22740_001 GSMUA_AchrUn_randomG22800_001 GSMUA_AchrUn_randomG22820_001 GSMUA_AchrUn_randomG22890_001 GSMUA_AchrUn_randomG22900_001 GSMUA_AchrUn_randomG22940_001 GSMUA_AchrUn_randomG22990_001 GSMUA_AchrUn_randomG23060_001
GSMUA_AchrUn_randomG23410_001 GSMUA_AchrUn_randomG23470_001 GSMUA_AchrUn_randomG23750_001 GSMUA_AchrUn_randomG24000_001 GSMUA_AchrUn_randomG24010_001 GSMUA_AchrUn_randomG24280_001 GSMUA_AchrUn_randomG24540_001 GSMUA_AchrUn_randomG24650_001 GSMUA_AchrUn_randomG24710_001 GSMUA_AchrUn_randomG24800_001 GSMUA_AchrUn_randomG24970_001 GSMUA_AchrUn_randomG25050_001 GSMUA_AchrUn_randomG25140_001 GSMUA_AchrUn_randomG25200_001 GSMUA_AchrUn_randomG25220_001 GSMUA_AchrUn_randomG25230_001 GSMUA_AchrUn_randomG25340_001 GSMUA_AchrUn_randomG25530_001 GSMUA_AchrUn_randomG25540_001 GSMUA_AchrUn_randomG25560_001 GSMUA_AchrUn_randomG25590_001 GSMUA_AchrUn_randomG25680_001 GSMUA_AchrUn_randomG25700_001 GSMUA_AchrUn_randomG25860_001 GSMUA_AchrUn_randomG25880_001
GSMUA_AchrUn_randomG25910_001 GSMUA_AchrUn_randomG25950_001 GSMUA_AchrUn_randomG26030_001 GSMUA_AchrUn_randomG26290_001 GSMUA_AchrUn_randomG26360_001 GSMUA_AchrUn_randomG26450_001 GSMUA_AchrUn_randomG26650_001 GSMUA_AchrUn_randomG26880_001 GSMUA_AchrUn_randomG26940_001 GSMUA_AchrUn_randomG27030_001 GSMUA_AchrUn_randomG27080_001 GSMUA_AchrUn_randomG27090_001 GSMUA_AchrUn_randomG27100_001 GSMUA_AchrUn_randomG27270_001 GSMUA_AchrUn_randomG27370_001 GSMUA_AchrUn_randomG27460_001 GSMUA_AchrUn_randomG27470_001 GSMUA_AchrUn_randomG27530_001 GSMUA_AchrUn_randomG27640_001 GSMUA_AchrUn_randomG27660_001 GSMUA_AchrUn_randomG28050_001 GSMUA_AchrUn_randomG28480_001 GSMUA_AchrUn_randomG28490_001 GSMUA_AchrUn_randomG28530_001 GSMUA_AchrUn_randomG28560_001
GSMUA_AchrUn_randomG28670_001 GSMUA_AchrUn_randomG28710_001 GSMUA_AchrUn_randomG29080_001
